Prubens (Penicillium-GEMs): superpathway of purine nucleotides de novo biosynthesis II
Organism: Penicillium rubens
20 reactions and 13 genes.
The model file names no subsystems; reactions are grouped by the subsystem or pathway that their identifiers have in BiGG, VMH, KEGG or MetaCyc, so a group may be only a fragment of its pathway.

1. no name ENZRXN66-2185
   L-glutamine + N2-formyl-N1-(5-phospho-beta-D-ribosyl)glycinamide + H2O + ATP => ADP + phosphate + 2-(formamido)-N1-(5-phospho-beta-D-ribosyl)acetamidine + L-glutamate + H+  (CCO-CYTOSOL)
   Genes: N7525_008398

2. no name AIRS-ENZRXN
   ATP + 2-(formamido)-N1-(5-phospho-beta-D-ribosyl)acetamidine => H+ + 5-amino-1-(5-phospho-beta-D-ribosyl)imidazole + phosphate + ADP  (CCO-CYTOSOL)
   Genes: ade1

3. no name ENZRXN0-805
   ATP + formate + H+ => CO2 + dATP + H2O  (CCO-CYTOSOL)

4. no name ENZRXN0-804
   formate + H+ + GTP => CO2 + dGTP + H2O  (CCO-CYTOSOL)

5. no name ENZRXN-787
   5-amino-1-(5-phospho-D-ribosyl)imidazole-4-carboxylate + L-aspartate + ATP => H+ + ADP + 5'-phosphoribosyl-4-(N-succinocarboxamide)-5-aminoimidazole + phosphate  (CCO-CYTOSOL)
   Genes: PCH_Pc20g07400

6. no name ENZRXN-788
   5'-phosphoribosyl-4-(N-succinocarboxamide)-5-aminoimidazole => fumarate + 5-amino-1-(5-phospho-D-ribosyl)imidazole-4-carboxamide  (CCO-CYTOSOL)
   Genes: ade13

7. 5-aminoimidazole-4-carboxamide ribonucleotide transformylase
   5-amino-1-(5-phospho-D-ribosyl)imidazole-4-carboxamide + an N10-formyl-tetrahydrofolate => 5-formamido-1-(5-phospho-D-ribosyl)-imidazole-4-carboxamide + a tetrahydrofolate  (CCO-CYTOSOL)
   Genes: N7525_004447

8. no name ENZRXN3O-1467
   5-formamido-1-(5-phospho-D-ribosyl)-imidazole-4-carboxamide => H2O + IMP  (CCO-CYTOSOL)
   Genes: N7525_004447

9. no name ENZRXN-3183
   H2O + NAD+ + IMP <=> H+ + XMP + NADH  (CCO-CYTOSOL)
   Genes: N7525_003406 or N7525_000481

10. no name GMP-SYN-GLUT-ENZRXN
   XMP + H2O + ATP + L-glutamine => GMP + diphosphate + L-glutamate + 2 H+ + AMP  (CCO-CYTOSOL)
   Genes: gua1

11. no name ENZRXN3O-103
   GMP + ATP => GDP + ADP  (CCO-CYTOSOL)
   Genes: PCH_Pc16g01840

12. no name ADENYLOSUCCINATE-SYNTHASE-ENZRXN
   L-aspartate + IMP + GTP => GDP + 2 H+ + phosphate + adenylo-succinate  (CCO-CYTOSOL)
   Genes: adB

13. no name ENZRXN66-2548
   adenylo-succinate => fumarate + AMP  (CCO-CYTOSOL)
   Genes: ade13

14. no name ENZRXN0-806
   a reduced NrdH glutaredoxin-like protein + ADP => dADP + H2O + an oxidized NrdH glutaredoxin-like protein  (CCO-CYTOSOL)
   Genes: PCH_Pc22g17720

15. no name ENZRXNQT-7446
   dADP + ATP => ADP + dATP  (CCO-CYTOSOL)
   Genes: N7525_008120

16. no name ENZRXN-14793
   a reduced NrdH glutaredoxin-like protein + GDP => H2O + dGDP + an oxidized NrdH glutaredoxin-like protein  (CCO-CYTOSOL)
   Genes: PCH_Pc22g17720

17. no name ENZRXN3O-4119
   ATP + dGDP => dGTP + ADP  (CCO-CYTOSOL)
   Genes: N7525_008120

18. no name PRPPAMIDOTRANS-ENZRXN
   H2O + L-glutamine + 5-phospho-alpha-D-ribose 1-diphosphate => diphosphate + 5-phospho-beta-D-ribosylamine + L-glutamate  (CCO-CYTOSOL)
   Genes: PCH_Pc20g13330

19. no name ENZRXN3O-1656
   5-phospho-beta-D-ribosylamine + ATP + glycine => ADP + N1-(5-phospho-beta-D-ribosyl)glycinamide + phosphate + H+  (CCO-CYTOSOL)
   Genes: ade1

20. no name ENZRXNQT-17006
   GDP + ATP => GTP + ADP  (CCO-CYTOSOL)
   Genes: N7525_008120